Organism: Rostratula benghalensis. Proteins placed by automatic annotation (unreviewed entries).

Member: L-serine-phosphatidylethanolamine phosphatidyltransferase (EC 2.7.8.29). Genes: Ptdss1 (ROSBEN_R14051, A0A7L0DDF5)
  a 1,2-diacyl-sn-glycero-3-phosphoethanolamine + L-serine = a 1,2-diacyl-sn-glycero-3-phospho-L-serine + ethanolamine [RHEA:27606]
  a 1,2-diacyl-sn-glycero-3-phosphocholine + L-serine = a 1,2-diacyl-sn-glycero-3-phospho-L-serine + choline [RHEA:45088]

Pathway: phosphatidylserine biosynthesis (phospholipid metabolism) in Rostratula benghalensis.
